One subsystem of EMBL GEMs Pannonibacter phragmitetus 31801, a genome-scale metabolic model of Pannonibacter phragmitetus 31801: 12 reactions and 9 genes.
The model file names no subsystems; reactions are grouped by the subsystem or pathway that their identifiers have in BiGG, VMH, KEGG or MetaCyc, so a group may be only a fragment of its pathway.

1. N-Acetylneuraminate pyruvate-lyase, EC 2.5.1.56
   N-Acetyl-D-mannosamine + H2O + Phosphoenolpyruvate => N-Acetylneuraminate + Phosphate  (cytosol)
   Genes: WP_050471200.1

2. Murein D,D-carboxypeptidase (murein5p3p) (periplasm), EC 3.4.16.4
   H2O + Two linked disacharide pentapeptide and tripeptide murein units (uncrosslinked, middle of chain) => D-Alanine + Two linked disacharide tetrapeptide and tripeptide murein units (uncrosslinked, middle of chain)  (periplasm)
   Genes: WP_058900131.1 or WP_082676039.1

3. Murein polymerizing transglycosylase
   2 Undecaprenyl-diphospho-N-acetylmuramoyl-(N-acetylglucosamine)-L-ala-D-glu-meso-2,6-diaminopimeloyl-D-ala-D-ala [cytosol] => 2 H+ [cytosol] + 2 Undecaprenyl diphosphate [cytosol] + Two linked disacharide pentapeptide murein units (uncrosslinked, middle of chain) [periplasm]
   Genes: WP_050473184.1 or WP_050473970.1 or WP_050474247.1 or WP_058898190.1 or WP_082676075.1 or (WP_050473970.1 and WP_058898390.1) or (WP_058898390.1 and WP_082676075.1)

4. Murein crosslinking transpeptidase 1A:(A2pm->D-ala) (periplasm)
   Two linked disacharide pentapeptide murein units (uncrosslinked, middle of chain) => D-Alanine + Two disacharide linked murein units, pentapeptide crosslinked tetrapeptide (A2pm->D-ala) (middle of chain)  (periplasm)
   Genes: WP_050473970.1

5. Murein D,D-carboxypeptidase (murein5px4p) (periplasm), EC 3.4.16.4
   H2O + Two disacharide linked murein units, pentapeptide crosslinked tetrapeptide (A2pm->D-ala) (middle of chain) => D-Alanine + Two disacharide linked murein units, tetrapeptide corsslinked tetrapeptide (A2pm->D-ala) (middle of chain)  (periplasm)
   Genes: WP_058900131.1 or WP_082676039.1

6. Murein crosslinking transpeptidase 1B:(A2pm->A2pm) (periplasm)
   Two linked disacharide pentapeptide murein units (uncrosslinked, middle of chain) => D-Alanyl-D-alanine + Two disacharide linked murein units, pentapeptide corsslinked tripeptide (A2pm->A2pm) (middle of chain)  (periplasm)
   Genes: WP_050473970.1

7. Murein L,D-carboxypeptidase (murein5px3p) (periplasm), EC 3.4.17.13
   H2O + Two disacharide linked murein units, pentapeptide corsslinked tripeptide (A2pm->A2pm) (middle of chain) => D-Alanyl-D-alanine + Two disacharide linked murein units, tripeptide crosslinked tripeptide (A2pm->A2pm) (middle of chain)  (periplasm)

8. Murein D,D-carboxypeptidase (murein5p5p) (periplasm), EC 3.4.16.4
   H2O + Two linked disacharide pentapeptide murein units (uncrosslinked, middle of chain) => D-Alanine + Two linked disacharide pentapeptide and tetrapeptide murein units (uncrosslinked, middle of chain)  (periplasm)
   Genes: WP_058900131.1 or WP_082676039.1

9. Murein D,D-carboxypeptidase (murein5p4p) (periplasm), EC 3.4.16.4
   H2O + Two linked disacharide pentapeptide and tetrapeptide murein units (uncrosslinked, middle of chain) => D-Alanine + Two linked disacharide tetrapeptide murein units (uncrosslinked, middle of chain)  (periplasm)
   Genes: WP_058900131.1 or WP_082676039.1

10. Murein polymerizing transglycosylase 2 (three linked units)
   Undecaprenyl-diphospho-N-acetylmuramoyl-(N-acetylglucosamine)-L-ala-D-glu-meso-2,6-diaminopimeloyl-D-ala-D-ala [cytosol] + Two linked disacharide pentapeptide murein units (uncrosslinked, middle of chain) [periplasm] => H+ [cytosol] + Undecaprenyl diphosphate [cytosol] + Three linked disacharide pentapeptide murein units (uncrosslinked, middle of chain) [periplasm]
   Genes: WP_050473970.1 or WP_082676075.1 or (WP_050473970.1 and WP_058898390.1) or (WP_058898390.1 and WP_082676075.1)

11. Murein crosslinking transpeptidase 1A:(A2pm->D-ala) (periplasm)
   Three linked disacharide pentapeptide murein units (uncrosslinked, middle of chain) => 2 D-Alanine + Three disacharide linked murein units (pentapeptide crosslinked tetrapeptide (A2pm->D-ala) tetrapeptide corsslinked tetrapeptide (A2pm->D-ala)) (middle of chain)  (periplasm)
   Genes: WP_050473970.1

12. Murein D,D-carboxypeptidase (murein5px4px4p) (periplasm), EC 3.4.16.4
   H2O + Three disacharide linked murein units (pentapeptide crosslinked tetrapeptide (A2pm->D-ala) tetrapeptide corsslinked tetrapeptide (A2pm->D-ala)) (middle of chain) => D-Alanine + Three disacharide linked murein units (tetrapeptide crosslinked tetrapeptide (A2pm->D-ala) & tetrapeptide corsslinked tetrapeptide (A2pm->D-ala)) (middle of chain)  (periplasm)
   Genes: WP_058900131.1 or WP_082676039.1

Genes: WP_050471200.1, WP_050473970.1, WP_058900131.1, WP_082676039.1, WP_050473184.1, WP_050474247.1, WP_058898190.1, WP_082676075.1, WP_058898390.1

Subsystem: Murein Biosynthesis